UMP biosynthesis via salvage pathway in Melanocharis versteri

Class: Pyrimidine metabolism. Proteins placed by automatic annotation (unreviewed entries).

Sub-pathway: UMP from uridine
Step 1 of 1: uridine/cytidine kinase (EC 2.7.1.48). Genes: Uckl1_0 (MELVER_R09579, A0A7K7Z9A1), Uck2 (MELVER_R13684, A0A7K7ZJI8), Uck1 (MELVER_R09412, A0A7K7ZRG4), Uckl1_1 (MELVER_R04062, A0A7K7ZTQ5)
  cytidine + ATP = CMP + ADP + H(+) [RHEA:24674]
  uridine + ATP = UMP + ADP + H(+) [RHEA:16825]

Sub-pathway: uracil from uridine (phosphorylase route)
Step 1 of 1: uridine phosphorylase (EC 2.4.2.3); pyrimidine-nucleoside phosphorylase (EC 2.4.2.2). Genes: Upp1 (MELVER_R12892, A0A7K7ZGH2)
  uridine + phosphate = alpha-D-ribose 1-phosphate + uracil [RHEA:24388]
